Ascorbate and aldarate metabolism - Citrus x clementina (clementine)
KEGG pathway cic00053
Organism: Citrus x clementina (clementine) (Eukaryotes > Plants > Eudicots > Rue family)
The steps and any description are KEGG's general ones. This genome's genes are matched to them by orthology.
Class: Metabolism > Carbohydrate metabolism

Ascorbate biosynthesis, plants, fructose-6P => ascorbate (module M00114, complete in this genome):
Step 1: D-Fructose 6-phosphate => D-Mannose 6-phosphate. D-Mannose 6-phosphate <=> D-Fructose 6-phosphate (R00772, EC 5.3.1.8). Catalysed by mannose-6-phosphate isomerase: CICLE_v10011731mg, CICLE_v10017881mg.
Step 2: D-Mannose 6-phosphate <=> D-Mannose 1-phosphate (R01818, EC 5.4.2.8). Catalysed by phosphomannomutase: CICLE_v10024269mg.
Step 3: D-Mannose 1-phosphate => GDP-mannose. GTP + D-Mannose 1-phosphate <=> Diphosphate + GDP-mannose (R00885, EC 2.7.7.13). Catalysed by mannose-1-phosphate guanylyltransferase: CICLE_v10012040mg, CICLE_v10015419mg, CICLE_v10020350mg, CICLE_v10033733mg.
Step 4: GDP-mannose <=> GDP-L-galactose (R00889, EC 5.1.3.18). Catalysed by GDP-D-mannose 3', 5'-epimerase: CICLE_v10001524mg, CICLE_v10006605mg.
Step 5: GDP-L-galactose => beta-L-Galactose 1-phosphate. GDP-L-galactose + D-Mannose 1-phosphate <=> beta-L-Galactose 1-phosphate + GDP-mannose (R07678, EC 2.7.7.69). Catalysed by GDP-L-galactose phosphorylase: CICLE_v10008255mg, CICLE_v10013649mg, CICLE_v10006850mg, CICLE_v10017717mg.
Step 6: beta-L-Galactose 1-phosphate => L-Galactose. beta-L-Galactose 1-phosphate + H2O <=> L-Galactose + Orthophosphate (R07674, EC 3.1.3.93). Catalysed by inositol-phosphate phosphatase / L-galactose 1-phosphate phosphatase: CICLE_v10017102mg; inositol-phosphate phosphatase / L-galactose 1-phosphate phosphatase / histidinol-phosphatase: CICLE_v10028779mg.
Step 7: L-Galactose => L-Galactono-1,4-lactone. L-Galactose + NAD+ <=> L-Galactono-1,4-lactone + NADH + H+ (R07675, EC 1.1.1.316). Catalysed by L-galactose dehydrogenase: CICLE_v10028842mg.
Step 8: L-Galactono-1,4-lactone => Ascorbate. L-Galactono-1,4-lactone + 2 Ferricytochrome c <=> Ascorbate + 2 Ferrocytochrome c + 2 H+ (R00640, EC 1.3.2.3). Catalysed by L-galactono-1,4-lactone dehydrogenase: CICLE_v100046031m.

UDP-GlcA biosynthesis, myo-inositol => GlcA => UDP-GlcA (module M00994, complete in this genome):
Step 1: myo-Inositol => D-Glucuronate. myo-Inositol + Oxygen <=> D-Glucuronate + H2O (R01184, EC 1.13.99.1). Catalysed by inositol oxygenase: CICLE_v10008962mg, CICLE_v10010267mg, CICLE_v10005543mg, CICLE_v10026154mg.
Step 2: D-Glucuronate <=> D-Glucuronate 1-phosphate. ATP + D-Glucuronate <=> ADP + D-Glucuronate 1-phosphate (R01476, EC 2.7.1.43). Catalysed by glucuronokinase: CICLE_v10015593mg.
Step 3: D-Glucuronate 1-phosphate => UDP-glucuronate. UTP + D-Glucuronate 1-phosphate <=> Diphosphate + UDP-glucuronate (R01381, EC 2.7.7.64). Catalysed by UDP-sugar pyrophosphorylase: CICLE_v10000592mg.

UDP-GlcA/GalA biosynthesis, UDP-Glc => UDP-GlcA => UDP-GalA (module M00999, complete in this genome):
Step 1: UDP-glucose => UDP-glucuronate. UDP-glucose + H2O + 2 NAD+ <=> UDP-glucuronate + 2 NADH + 2 H+ (R00286, EC 1.1.1.22). Catalysed by UDPglucose 6-dehydrogenase: CICLE_v10011622mg, CICLE_v10019935mg, CICLE_v10031390mg.
Step 2: UDP-glucuronate <=> UDP-D-galacturonate (R01385, EC 5.1.3.6). Catalysed by UDP-glucuronate 4-epimerase: CICLE_v10005072mg, CICLE_v10020187mg, CICLE_v10020257mg, CICLE_v10004881mg, CICLE_v10008355mg.

Further reactions:
* D-Glucuronate <=> L-Gulonate. L-Gulonate + NADP+ <=> D-Glucuronate + NADPH + H+ (R01481, EC 1.1.1.2). Catalysed by alcohol dehydrogenase (NADP+): CICLE_v10013844mg, CICLE_v10013858mg, CICLE_v10005227mg, CICLE_v10012242mg, CICLE_v10012243mg, CICLE_v10012267mg.
* L-Gulono-1,4-lactone => L-xylo-Hexulonolactone. L-Gulono-1,4-lactone + Oxygen <=> L-xylo-Hexulonolactone + Hydrogen peroxide (R03184, EC 1.1.3.8). Catalysed by L-gulonolactone oxidase: CICLE_v10007892mg, CICLE_v10031018mg, CICLE_v10019421mg.
* D-Glucuronolactone <=> D-Glucarate. D-Glucuronolactone + NAD+ + 2 H2O <=> D-Glucarate + NADH + H+ (R02957, EC 1.2.1.3). Catalysed by aldehyde dehydrogenase (NAD+): CICLE_v10000776mg, CICLE_v10019638mg, CICLE_v10000949mg, CICLE_v10031155mg, CICLE_v10025492mg; aldehyde dehydrogenase family 7 member A1: CICLE_v10025411mg.
* 2,5-Dioxopentanoate <=> 2-Oxoglutarate. 2,5-Dioxopentanoate + NADP+ + H2O <=> 2-Oxoglutarate + NADPH + H+ (R00264, EC 1.2.1.3). Catalysed by aldehyde dehydrogenase (NAD+): CICLE_v10000776mg, CICLE_v10019638mg, CICLE_v10000949mg, CICLE_v10031155mg, CICLE_v10025492mg.
* Ascorbate => Dehydroascorbate. Oxygen + 2 Ascorbate <=> 2 Dehydroascorbate + 2 H2O (R00068, EC 1.10.3.3). Catalysed by L-ascorbate oxidase: CICLE_v10014733mg, CICLE_v10018007mg.
* Dehydroascorbate <=> Ascorbate. Dehydroascorbate + 2 Glutathione <=> Glutathione disulfide + Ascorbate (R01108, EC 1.8.5.1). Catalysed by glutathione dehydrogenase/transferase: CICLE_v10012501mg.
* Monodehydroascorbate => Ascorbate. NAD+ + 2 Ascorbate <=> NADH + 2 Monodehydroascorbate + H+ (R00095, EC 1.6.5.4). Catalysed by monodehydroascorbate reductase (NADH): CICLE_v10019842mg, CICLE_v10011764mg, CICLE_v10015090mg.
* Ascorbate => Dehydroascorbate. Ascorbate + 2 Ferricytochrome c <=> Dehydroascorbate + 2 Ferrocytochrome c + 2 H+ (R07679, EC 1.3.2.3). Catalysed by L-galactono-1,4-lactone dehydrogenase: CICLE_v100046031m.
* Ascorbate => Monodehydroascorbate. 2 Ascorbate + Hydrogen peroxide <=> 2 Monodehydroascorbate + 2 H2O (R09540, EC 1.11.1.11). Catalysed by L-ascorbate peroxidase: CICLE_v10028990mg, CICLE_v10030198mg, CICLE_v10008868mg, CICLE_v10012554mg, CICLE_v10026205mg, CICLE_v10001194mg.
* GDP-mannose <=> GDP-L-gulose (R07672, EC 5.1.3.18). Catalysed by GDP-D-mannose 3', 5'-epimerase: CICLE_v10001524mg, CICLE_v10006605mg.
* GDP-L-gulose <=> GDP-L-galactose (R07673, EC 5.1.3.-). Catalysed by GDP-D-mannose 3', 5'-epimerase: CICLE_v10001524mg, CICLE_v10006605mg.

Modules complete in this genome:
* Ascorbate biosynthesis, plants, fructose-6P => ascorbate (M00114)
* UDP-GlcA/GalA biosynthesis, UDP-Glc => UDP-GlcA => UDP-GalA (M00999)
* UDP-GlcA biosynthesis, myo-inositol => GlcA => UDP-GlcA (M00994)
